A KEGG organism pathway
Organism: Corynebacterium falsenii (Prokaryotes > Bacteria > Actinomycetota > Corynebacterium)
Derived from the reference map by orthology, which does not show that the pathway is active here.

[Reactions]
L-Selenocysteine => L-Alanine + Hydrogen selenide. L-Selenocysteine + Reduced acceptor <=> Hydrogen selenide + L-Alanine + Acceptor (R03599, EC 4.4.1.16). Catalysed by cysteine desulfurase / selenocysteine lyase: CFAL_05520.
Selenate => Adenylyl selenate. ATP + Selenate <=> Diphosphate + Adenylyl selenate (R04929, EC 2.7.7.4). Catalysed by sulfate adenylyltransferase subunit 1: CFAL_01540; sulfate adenylyltransferase subunit 2: CFAL_01535.
L-Selenocysteine => L-Selenocystathionine. O-Phosphorylhomoserine + L-Selenocysteine <=> L-Selenocystathionine + Orthophosphate (R04944, EC 2.5.1.48). Catalysed by cystathionine gamma-synthase: CFAL_00360.
L-Selenocystathionine => Selenohomocysteine. L-Selenocystathionine + H2O <=> Selenohomocysteine + Ammonia + Pyruvate (R04941, EC 4.4.1.13). Catalysed by cysteine-S-conjugate beta-lyase: CFAL_03445.
Selenohomocysteine => L-Selenomethionine. Selenohomocysteine + 5-Methyltetrahydropteroyltri-L-glutamate <=> L-Selenomethionine + Tetrahydropteroyltri-L-glutamate (R09365, EC 2.1.1.14). Catalysed by 5-methyltetrahydropteroyltriglutamate--homocysteine methyltransferase: CFAL_01440.
L-Selenomethionine => Selenomethionyl-tRNA(Met). ATP + L-Selenomethionine + tRNA(Met) <=> AMP + Diphosphate + Selenomethionyl-tRNA(Met) (R04773, EC 6.1.1.10). Catalysed by methionyl-tRNA synthetase: CFAL_08520.
L-Selenocysteine => L-Selenocystathionine. O-Succinyl-L-homoserine + L-Selenocysteine <=> L-Selenocystathionine + Succinate (R04946, EC 2.5.1.48). Catalysed by cystathionine gamma-synthase: CFAL_00360.
Selenite => Hydrogen selenide. Hydrogen selenide + 3 NADP+ + 3 H2O <=> Selenite + 3 NADPH + 5 H+ (R03596, EC 1.8.1.9). Catalysed by thioredoxin reductase (NADPH): CFAL_11800.
Methylselenic acid => Methaneselenol. 2 NADPH + 2 H+ + Methylselenic acid <=> 2 NADP+ + 2 H2O + Methaneselenol (R09372, EC 1.8.1.9). Catalysed by thioredoxin reductase (NADPH): CFAL_11800.

[Compounds on the reference map, across all species]
Protein; L-Alanine; Hydrogen selenide; Dimethyl selenide; Selenophosphoric acid; L-Selenomethionine; Selenomethionyl-tRNA(Met); Selenite; Adenylyl selenate; L-Selenocysteine; Se-Methyl-L-selenocysteine; Se-Methylselenomethionine; gamma-Glutamyl-Se-methylselenocysteine; Selenate; Selenohomocysteine; L-Selenocystathionine; Methaneselenol; L-Seryl-tRNA(Sec); L-Selenocysteinyl-tRNA(Sec); O-Phosphoseryl-tRNA(Sec); Selenodiglutathione; Glutathioselenol; Trimethylselenonium; 1-Methylseleno-N-acetyl-D-galactosamine; Methylselenic acid; Methylselenopyruvate; Methylselenocysteine Se-oxide

This pathway is Selenocompound metabolism - Corynebacterium falsenii.
KEGG pathway cfn00450
Class: Metabolism > Metabolism of other amino acids
